One subsystem of EMBL GEMs Thiomicrospira microaerophila ASL8 2, a genome-scale metabolic model of Thiomicrospira microaerophila ASL8 2: 3 reactions and 2 genes.
The model file names no subsystems; reactions are grouped by the subsystem or pathway that their identifiers have in BiGG, VMH, KEGG or MetaCyc, so a group may be only a fragment of its pathway.

1. Pyruvate dehydrogenase (dihydrolipoamide dehydrogenase) reversible, EC 1.8.1.4
   Nicotinamide adenine dinucleotide + Dihydrolipoamide => H+ + Nicotinamide adenine dinucleotide - reduced + Lipoamide  (cytosol)
   Genes: WP_044409816.1

2. FRD5, EC 1.3.99.1
   Fumarate + Menaquinol 6 => Succinate + Menaquinone 6  (cytosol)

3. MDH4, EC 1.1.99.16
   L-Malate + Menaquinone 6 => Oxaloacetate + Menaquinol 6  (cytosol)
   Genes: WP_044407671.1

Genes: WP_044407671.1, WP_044409816.1

Subsystem: TCA cycle